Organism: Morganella psychrotolerans. Proteins placed by automatic annotation (unreviewed entries).

Sub-pathway: glycine from L-serine
Step 1 of 1: glycine hydroxymethyltransferase (EC 2.1.2.1). Genes: glyA (AYY18_05185, A0A1B8HEX7)
  (6R)-5,10-methylene-5,6,7,8-tetrahydrofolate + glycine + H2O = (6S)-5,6,7,8-tetrahydrofolate + L-serine [RHEA:15481]

Pathway: glycine biosynthesis (amino-acid biosynthesis) in Morganella psychrotolerans.
